Other Amino Acid Metabolism in Polymorphum gilvum SL003B 26A1
Subsystem of EMBL GEMs Polymorphum gilvum SL003B 26A1, a genome-scale metabolic model of Polymorphum gilvum SL003B 26A1. It holds 3 reactions and 2 genes.
The model file names no subsystems; reactions are grouped by the subsystem or pathway that their identifiers have in BiGG, VMH, KEGG or MetaCyc, so a group may be only a fragment of its pathway.

1. Choline dehydrogenase, EC 1.1.1.1
   Choline + NAD+ -> Betaine aldehyde + H+ + NADH  (cytosol)
   Genes: WP_013654301.1

2. D amino acid oxidase, EC 1.4.3.3
   D-Alanine + H2O + O2 -> Hydrogen peroxide + Ammonium + Pyruvate  (cytosol)
   Genes: WP_013653885.1

3. G glutamyltransferase, EC 2.3.2.2
   L-Alanine + Reduced glutathione -> Cys-Gly + 5 L Glutamyl L alanine  (cytosol)

Genes: WP_013654301.1, WP_013653885.1